A KEGG organism pathway
Organism: Weissella confusa (Prokaryotes > Bacteria > Bacilli > Weissella)
Genes are placed on KEGG's reference pathway by orthology. The organism may not use every step.

[Reaction sequence 1]
1) 5-Phospho-alpha-D-ribose 1-diphosphate + L-Glutamine => 5-Phosphoribosylamine. 5-Phosphoribosylamine + Diphosphate + L-Glutamate <=> L-Glutamine + 5-Phospho-alpha-D-ribose 1-diphosphate + H2O (R01072, EC 2.4.2.14). Catalysed by amidophosphoribosyltransferase: C6P13_03180.
2) 5-Phosphoribosylamine => 5'-Phosphoribosylglycinamide. ATP + 5-Phosphoribosylamine + Glycine <=> ADP + Orthophosphate + 5'-Phosphoribosylglycinamide (R04144, EC 6.3.4.13). Catalysed by phosphoribosylamine---glycine ligase: C6P13_03200.
3) 5'-Phosphoribosylglycinamide => 5'-Phosphoribosyl-N-formylglycinamide. 10-Formyltetrahydrofolate + 5'-Phosphoribosylglycinamide <=> Tetrahydrofolate + 5'-Phosphoribosyl-N-formylglycinamide (R04325, EC 2.1.2.2). Catalysed by phosphoribosylglycinamide formyltransferase 1: C6P13_03190.
4) 5'-Phosphoribosyl-N-formylglycinamide => 2-(Formamido)-N1-(5'-phosphoribosyl)acetamidine. ATP + 5'-Phosphoribosyl-N-formylglycinamide + L-Glutamine + H2O <=> ADP + Orthophosphate + 2-(Formamido)-N1-(5'-phosphoribosyl)acetamidine + L-Glutamate (R04463, EC 6.3.5.3). Catalysed by phosphoribosylformylglycinamidine synthase subunit PurS: C6P13_03165; phosphoribosylformylglycinamidine synthase subunit PurQ / glutaminase: C6P13_03170; phosphoribosylformylglycinamidine synthase subunit PurL: C6P13_03175.
5) 2-(Formamido)-N1-(5'-phosphoribosyl)acetamidine => Aminoimidazole ribotide. ATP + 2-(Formamido)-N1-(5'-phosphoribosyl)acetamidine <=> ADP + Orthophosphate + Aminoimidazole ribotide (R04208, EC 6.3.3.1). Catalysed by phosphoribosylformylglycinamidine cyclo-ligase: C6P13_03185.
6) Aminoimidazole ribotide => 5-Carboxyamino-1-(5-phospho-D-ribosyl)imidazole. ATP + Aminoimidazole ribotide + HCO3- <=> ADP + Orthophosphate + 5-Carboxyamino-1-(5-phospho-D-ribosyl)imidazole (R07404, EC 6.3.4.18). Catalysed by 5-(carboxyamino)imidazole ribonucleotide synthase: C6P13_02970, C6P13_03155.
7) 5-Carboxyamino-1-(5-phospho-D-ribosyl)imidazole <=> 1-(5-Phospho-D-ribosyl)-5-amino-4-imidazolecarboxylate (R07405, EC 5.4.99.18). Catalysed by 5-(carboxyamino)imidazole ribonucleotide mutase: purE (C6P13_03150).
8) 1-(5-Phospho-D-ribosyl)-5-amino-4-imidazolecarboxylate <=> 1-(5'-Phosphoribosyl)-5-amino-4-(N-succinocarboxamide)-imidazole. ATP + 1-(5-Phospho-D-ribosyl)-5-amino-4-imidazolecarboxylate + L-Aspartate <=> ADP + Orthophosphate + 1-(5'-Phosphoribosyl)-5-amino-4-(N-succinocarboxamide)-imidazole (R04591, EC 6.3.2.6). Catalysed by phosphoribosylaminoimidazole-succinocarboxamide synthase: C6P13_03160.
9) 1-(5'-Phosphoribosyl)-5-amino-4-(N-succinocarboxamide)-imidazole <=> 1-(5'-Phosphoribosyl)-5-amino-4-imidazolecarboxamide. 1-(5'-Phosphoribosyl)-5-amino-4-(N-succinocarboxamide)-imidazole <=> Fumarate + 1-(5'-Phosphoribosyl)-5-amino-4-imidazolecarboxamide (R04559, EC 4.3.2.2). Catalysed by adenylosuccinate lyase: C6P13_07495.
10) 1-(5'-Phosphoribosyl)-5-amino-4-imidazolecarboxamide => 1-(5'-Phosphoribosyl)-5-formamido-4-imidazolecarboxamide. 10-Formyltetrahydrofolate + 1-(5'-Phosphoribosyl)-5-amino-4-imidazolecarboxamide <=> Tetrahydrofolate + 1-(5'-Phosphoribosyl)-5-formamido-4-imidazolecarboxamide (R04560, EC 2.1.2.3). Catalysed by phosphoribosylaminoimidazolecarboxamide formyltransferase / IMP cyclohydrolase: purH (C6P13_03195).
11) 1-(5'-Phosphoribosyl)-5-formamido-4-imidazolecarboxamide <=> IMP. IMP + H2O <=> 1-(5'-Phosphoribosyl)-5-formamido-4-imidazolecarboxamide (R01127, EC 3.5.4.10). Catalysed by phosphoribosylaminoimidazolecarboxamide formyltransferase / IMP cyclohydrolase: purH.

[Reaction sequence 2]
1) IMP => Xanthosine 5'-phosphate. IMP + NAD+ + H2O <=> Xanthosine 5'-phosphate + NADH + H+ (R01130, EC 1.1.1.205). Catalysed by IMP dehydrogenase: C6P13_04000, C6P13_04005.
2) Xanthosine 5'-phosphate => GMP. ATP + Xanthosine 5'-phosphate + Ammonia <=> AMP + Diphosphate + GMP (R01230, EC 6.3.5.2). Catalysed by GMP synthase (glutamine-hydrolysing): C6P13_00260. Alternatively: ATP + Xanthosine 5'-phosphate + L-Glutamine + H2O <=> AMP + Diphosphate + GMP + L-Glutamate (R01231, EC 6.3.5.2). Catalysed by GMP synthase (glutamine-hydrolysing): C6P13_00260.
3) GMP <=> GDP. ATP + GMP <=> ADP + GDP (R00332, EC 2.7.4.8). Catalysed by guanylate kinase: C6P13_02805, C6P13_09235.
4) GDP <=> GTP. ATP + GDP <=> ADP + GTP (R00330, EC 2.7.4.6). Catalysed by nucleoside-diphosphate kinase: C6P13_05255.

[Reaction sequence 3]
1) IMP => N6-(1,2-Dicarboxyethyl)-AMP. GTP + IMP + L-Aspartate <=> GDP + Orthophosphate + N6-(1,2-Dicarboxyethyl)-AMP (R01135, EC 6.3.4.4). Catalysed by adenylosuccinate synthase: C6P13_08830.
2) N6-(1,2-Dicarboxyethyl)-AMP => AMP. N6-(1,2-Dicarboxyethyl)-AMP <=> Fumarate + AMP (R01083, EC 4.3.2.2). Catalysed by adenylosuccinate lyase: C6P13_07495.
3) AMP <=> ADP. ATP + AMP <=> 2 ADP (R00127, EC 2.7.4.3). Catalysed by adenylate kinase: C6P13_01575.
4) ADP <=> ATP. ATP + NDP <=> ADP + Nucleoside triphosphate (R00331, EC 2.7.4.6). Catalysed by nucleoside-diphosphate kinase: C6P13_05255.

[Reaction sequence 4]
1) ADP => dADP. dADP + Thioredoxin disulfide + H2O <=> Thioredoxin + ADP (R02017, EC 1.17.4.1). Catalysed by ribonucleoside-diphosphate reductase alpha chain: C6P13_03045; ribonucleoside-diphosphate reductase beta chain: C6P13_03050.
2) dADP <=> dATP. ATP + dADP <=> ADP + dATP (R01137, EC 2.7.4.6). Catalysed by nucleoside-diphosphate kinase: C6P13_05255.
3) New starting compound: GDP => dGDP. dGDP + Thioredoxin disulfide + H2O <=> GDP + Thioredoxin (R02019, EC 1.17.4.1). Catalysed by ribonucleoside-diphosphate reductase alpha chain: C6P13_03045; ribonucleoside-diphosphate reductase beta chain: C6P13_03050.
4) dGDP <=> dGTP. ATP + dGDP <=> ADP + dGTP (R01857, EC 2.7.4.6). Catalysed by nucleoside-diphosphate kinase: C6P13_05255.
5) New starting compound: CDP => dCDP. dCDP + Thioredoxin disulfide + H2O <=> Thioredoxin + CDP (R02024, EC 1.17.4.1). Catalysed by ribonucleoside-diphosphate reductase alpha chain: C6P13_03045; ribonucleoside-diphosphate reductase beta chain: C6P13_03050.
6) dCDP => dCTP. ATP + dCDP <=> ADP + dCTP (R02326, EC 2.7.4.6). Catalysed by nucleoside-diphosphate kinase: C6P13_05255.
7) New starting compound: UDP => dUDP. dUDP + Thioredoxin disulfide + H2O <=> Thioredoxin + UDP (R02018, EC 1.17.4.1). Catalysed by ribonucleoside-diphosphate reductase alpha chain: C6P13_03045; ribonucleoside-diphosphate reductase beta chain: C6P13_03050.
8) dUDP => dUTP. ATP + dUDP <=> ADP + dUTP (R02331, EC 2.7.4.6). Catalysed by nucleoside-diphosphate kinase: C6P13_05255.

[Further reactions]
  IMP => Inosine. IMP + H2O <=> Inosine + Orthophosphate (R01126, EC 3.1.3.5). Catalysed by 5'-nucleotidase: C6P13_04860, C6P13_02100.
  AMP => Adenosine. AMP + H2O <=> Adenosine + Orthophosphate (R00183, EC 3.1.3.5). Catalysed by 5'-nucleotidase: C6P13_04860, C6P13_02100.
  GMP => Guanosine. GMP + H2O <=> Guanosine + Orthophosphate (R01227, EC 3.1.3.5). Catalysed by 5'-nucleotidase: C6P13_04860, C6P13_02100.
  D-Ribose 5-phosphate => 5-Phospho-alpha-D-ribose 1-diphosphate. ATP + D-Ribose 5-phosphate <=> AMP + 5-Phospho-alpha-D-ribose 1-diphosphate (R01049, EC 2.7.6.1). Catalysed by ribose-phosphate pyrophosphokinase: C6P13_07110, C6P13_09440.
  1-(5'-Phosphoribosyl)-5-amino-4-imidazolecarboxamide <=> 5-Amino-4-imidazolecarboxyamide. 1-(5'-Phosphoribosyl)-5-amino-4-imidazolecarboxamide + Diphosphate <=> 5-Amino-4-imidazolecarboxyamide + 5-Phospho-alpha-D-ribose 1-diphosphate (R04378, EC 2.4.2.7). Catalysed by adenine phosphoribosyltransferase: C6P13_06605.
  Adenine => Hypoxanthine. Adenine + H2O <=> Hypoxanthine + Ammonia (R01244, EC 3.5.4.2). Catalysed by adenine deaminase: ade (C6P13_04010).
  Hypoxanthine => IMP. IMP + Diphosphate <=> Hypoxanthine + 5-Phospho-alpha-D-ribose 1-diphosphate (R01132, EC 2.4.2.8). Catalysed by hypoxanthine phosphoribosyltransferase: hpt (C6P13_10005), C6P13_08825.
  dAMP <=> dADP. ATP + dAMP <=> ADP + dADP (R01547, EC 2.7.4.3). Catalysed by adenylate kinase: C6P13_01575.
  dAMP <=> Deoxyadenosine. dAMP + H2O <=> Deoxyadenosine + Orthophosphate (R02088, EC 3.1.3.5). Catalysed by 5'-nucleotidase: C6P13_04860, C6P13_02100.
  AMP <=> Adenine. AMP + Diphosphate <=> Adenine + 5-Phospho-alpha-D-ribose 1-diphosphate (R00190, EC 2.4.2.7). Catalysed by adenine phosphoribosyltransferase: C6P13_06605.
  Xanthine => Xanthosine 5'-phosphate. Xanthosine 5'-phosphate + Diphosphate <=> Xanthine + 5-Phospho-alpha-D-ribose 1-diphosphate (R02142, EC 2.4.2.22, 2.4.2.8). Catalysed by hypoxanthine phosphoribosyltransferase: hpt, C6P13_08825; xanthine phosphoribosyltransferase: C6P13_09800.
  Xanthosine 5'-phosphate => Xanthosine. Xanthosine 5'-phosphate + H2O <=> Xanthosine + Orthophosphate (R02719, EC 3.1.3.5). Catalysed by 5'-nucleotidase: C6P13_04860, C6P13_02100.
  Carbamoyl phosphate => HCO3- + Ammonia. ATP + Ammonia + HCO3- <=> ADP + Carbamoyl phosphate + H2O (R00150, EC 2.7.2.2). Catalysed by carbamate kinase: arcC (C6P13_09865).
  ATP => dATP. dATP + Thioredoxin disulfide + H2O <=> ATP + Thioredoxin (R02014, EC 1.17.4.2). Catalysed by ribonucleoside-triphosphate reductase (thioredoxin): nrdJ (C6P13_01660).
  GMP => IMP. IMP + Ammonia + NADP+ <=> GMP + NADPH + H+ (R01134, EC 1.7.1.7). Catalysed by GMP reductase: C6P13_08195.
  Guanine => GMP. GMP + Diphosphate <=> Guanine + 5-Phospho-alpha-D-ribose 1-diphosphate (R01229, EC 2.4.2.22, 2.4.2.8). Catalysed by hypoxanthine phosphoribosyltransferase: hpt, C6P13_08825; xanthine phosphoribosyltransferase: C6P13_09800.
  dGTP => dGMP. dGTP + H2O <=> dGMP + Diphosphate (R01855, EC 3.6.1.-). Catalysed by XTP/dITP diphosphohydrolase: C6P13_04605, C6P13_06990.
  dGMP <=> Deoxyguanosine. dGMP + H2O <=> Deoxyguanosine + Orthophosphate (R01968, EC 3.1.3.5). Catalysed by 5'-nucleotidase: C6P13_04860, C6P13_02100.
  dGMP <=> dGDP. ATP + dGMP <=> ADP + dGDP (R02090, EC 2.7.4.8). Catalysed by guanylate kinase: C6P13_02805, C6P13_09235.
  N6-Succino-2-amino-2'-deoxyadenylate => dZMP. N6-Succino-2-amino-2'-deoxyadenylate <=> dZMP + Fumarate (R12851, EC 4.3.2.2). Catalysed by adenylosuccinate lyase: C6P13_07495.
  dZMP => dZDP. dZMP + ATP <=> dZDP + ADP (R12852, EC 2.7.4.8). Catalysed by guanylate kinase: C6P13_02805, C6P13_09235.
  dZDP => dZTP. dZDP + ATP <=> dZTP + ADP (R12853, EC 2.7.4.6). Catalysed by nucleoside-diphosphate kinase: C6P13_05255.
  GTP => Guanosine 3'-diphosphate 5'-triphosphate. ATP + GTP <=> AMP + Guanosine 3'-diphosphate 5'-triphosphate (R00429, EC 2.7.6.5). Catalysed by GTP diphosphokinase / guanosine-3',5'-bis(diphosphate) 3'-diphosphatase: C6P13_06460; GTP pyrophosphokinase: C6P13_06200, C6P13_04620.
  Guanosine 3'-diphosphate 5'-triphosphate <=> Guanosine 3',5'-bis(diphosphate). Guanosine 3'-diphosphate 5'-triphosphate + H2O <=> Guanosine 3',5'-bis(diphosphate) + Orthophosphate (R03409, EC 3.6.1.11, 3.6.1.40). Catalysed by exopolyphosphatase / guanosine-5'-triphosphate,3'-diphosphate pyrophosphatase: C6P13_09285.
  Guanosine 3',5'-bis(diphosphate) <=> GDP. Guanosine 3',5'-bis(diphosphate) + H2O <=> GDP + Diphosphate (R00336, EC 3.1.7.2). Catalysed by GTP diphosphokinase / guanosine-3',5'-bis(diphosphate) 3'-diphosphatase: C6P13_06460.
  GTP => dGTP. dGTP + Thioredoxin disulfide + H2O <=> GTP + Thioredoxin (R02020, EC 1.17.4.2). Catalysed by ribonucleoside-triphosphate reductase (thioredoxin): nrdJ.
  IDP <=> ITP. ATP + IDP <=> ADP + ITP (R00722, EC 2.7.4.6). Catalysed by nucleoside-diphosphate kinase: C6P13_05255.
  ITP => IMP. ITP + H2O <=> IMP + Diphosphate (R00720, EC 3.6.1.66). Catalysed by XTP/dITP diphosphohydrolase: C6P13_04605, C6P13_06990.
  ADP-ribose => D-Ribose 5-phosphate. ADP-ribose + H2O <=> AMP + D-Ribose 5-phosphate (R01054, EC 3.6.1.13, 3.6.1.-). Catalysed by ADP-ribose diphosphatase: C6P13_02990.
  alpha-D-Ribose 1-phosphate <=> D-Ribose 5-phosphate (R01057, EC 5.4.2.2). Catalysed by phosphoglucomutase: C6P13_07415.
  XTP => Xanthosine 5'-phosphate. XTP + H2O <=> Xanthosine 5'-phosphate + Diphosphate (R02720, EC 3.6.1.66). Catalysed by XTP/dITP diphosphohydrolase: C6P13_04605, C6P13_06990.
  dIDP <=> dITP. ATP + dIDP <=> ADP + dITP (R03530, EC 2.7.4.6). Catalysed by nucleoside-diphosphate kinase: C6P13_05255.
  dITP => 2'-Deoxyinosine 5'-phosphate. dITP + H2O <=> 2'-Deoxyinosine 5'-phosphate + Diphosphate (R03531, EC 3.6.1.66). Catalysed by XTP/dITP diphosphohydrolase: C6P13_04605, C6P13_06990.
  2',3'-Cyclic AMP => 3'-AMP. 2',3'-Cyclic AMP + H2O <=> 3'-AMP (R03537, EC 3.1.4.16). Catalysed by 2',3'-cyclic-nucleotide 2'-phosphodiesterase / 3'-nucleotidase: C6P13_04280, C6P13_09630.
  3'-AMP => Adenosine. 3'-AMP + H2O <=> Adenosine + Orthophosphate (R01562, EC 3.1.3.6). Catalysed by 2',3'-cyclic-nucleotide 2'-phosphodiesterase / 3'-nucleotidase: C6P13_04280, C6P13_09630.
  2',3'-Cyclic GMP => Guanosine 3'-phosphate. 2',3'-Cyclic GMP + H2O <=> Guanosine 3'-phosphate (R05135, EC 3.1.4.16). Catalysed by 2',3'-cyclic-nucleotide 2'-phosphodiesterase / 3'-nucleotidase: C6P13_04280, C6P13_09630.
  Guanosine 3'-phosphate => Guanosine. Guanosine 3'-phosphate + H2O <=> Guanosine + Orthophosphate (R02148, EC 3.1.3.6). Catalysed by 2',3'-cyclic-nucleotide 2'-phosphodiesterase / 3'-nucleotidase: C6P13_04280, C6P13_09630.

The pathway described above: Purine metabolism - Weissella confusa
KEGG pathway wcf00230
Class: Metabolism > Nucleotide metabolism

[Modules complete in this genome]
  De novo purine biosynthesis, PRPP + glutamine => IMP (M00048)
  Adenine ribonucleotide biosynthesis, IMP => ADP,ATP (M00049)
  Guanine ribonucleotide biosynthesis, IMP => GDP,GTP (M00050)
  Deoxyribonucleotide biosynthesis, ADP/GDP/CDP/UDP => dATP/dGTP/dCTP/dUTP (M00053)
  PRPP biosynthesis, ribose-5P => PRPP (M00005)
